Organism: Pseudotabrizicola algicola. Proteins placed by automatic annotation (unreviewed entries).

Sub-pathway: 5-aminolevulinate from glycine
Step 1 of 1: 5-aminolevulinate synthase (EC 2.3.1.37). Genes: hemA (G3572_01470, A0A6B3RFW0), hemA (G3572_00515, A0A6B3RNN8)
  succinyl-CoA + glycine + H(+) = 5-aminolevulinate + CO2 + CoA [RHEA:12921]

Sub-pathway: coproporphyrinogen-III from 5-aminolevulinate
Step 1 of 4: porphobilinogen synthase (EC 4.2.1.24). Genes: hemB (G3572_02305, A0A6B3RHZ1)
  2 5-aminolevulinate = porphobilinogen + 2 H2O + H(+) [RHEA:24064]
Step 2 of 4: hydroxymethylbilane synthase (EC 2.5.1.61). Genes: hemC (G3572_07260, A0A6B3RMC8)
  4 porphobilinogen + H2O = hydroxymethylbilane + 4 NH4(+) [RHEA:13185]
Step 4 of 4: uroporphyrinogen decarboxylase (EC 4.1.1.37). Genes: hemE (G3572_07265, A0A6B3RSA5)
  uroporphyrinogen III + 4 H(+) = coproporphyrinogen III + 4 CO2 [RHEA:19865]

Sub-pathway: protoporphyrinogen-IX from coproporphyrinogen-III (AdoMet route)
Step 1 of 1: coproporphyrinogen dehydrogenase (EC 1.3.98.3). Genes: hemN (G3572_07370, A0A6B3RJ27)
  coproporphyrinogen III + 2 S-adenosyl-L-methionine = protoporphyrinogen IX + 2 5'-deoxyadenosine + 2 L-methionine + 2 CO2 [RHEA:15425]

Sub-pathway: protoporphyrin-IX from protoporphyrinogen-IX
Step 1 of 1. Genes: hemJ (G3572_17955, A0A6B3RTJ1)
  protoporphyrinogen IX + 3 A = protoporphyrin IX + 3 AH2 [RHEA:62000]

Not placed at a step:
Other members. Genes: G3572_17850 (A0A6B3RPS4)

Pathway: protoporphyrin-IX biosynthesis (porphyrin-containing compound metabolism) in Pseudotabrizicola algicola.
